Organism: Durio zibethinus
Source: MapMan bin assignment (PLAZA 5.0)

Genes assigned to this bin (1):
- Duzib168G2042

MapMan bin: External stimuli response > pathogen > defense mechanisms > systemic acquired resistance (SAR) > regulatory protein (NPR1)
Identifier: 26.9.3.1.1
Parent bin: External stimuli response > pathogen > defense mechanisms > systemic acquired resistance (SAR)
